TSC1
Organism: Homo sapiens

Predicted complexes listed under this subunit:
- KIF27, TSC1, TBC1D7 [hu.MAP3]
- BECN1, TSC1, TBC1D7 [CFinder, Compleat]
- NEK9, NEK7, TSC1, UCK2, NEK6 [Compleat, NetworkBlast]